Organism: Cardamine hirsuta
Source: MapMan bin assignment (PLAZA 5.0)

Genes assigned to this bin (1):
- CARHR229240

MapMan bin: Lipid metabolism > lipid degradation > sphingolipid degradation > ceramidase activities > alkaline ceramidase (ACER)
Identifier: 5.7.5.2.2
Parent bin: Lipid metabolism > lipid degradation > sphingolipid degradation > ceramidase activities
